A KEGG organism pathway
Organism: Kosakonia oryzendophytica (Prokaryotes > Bacteria > Enterobacteria > Kosakonia)
Projected from a reference pathway through KEGG orthologs, so not all of it need apply to this organism.
Only part of this genome's gene assignments is listed here.

[Reaction sequence 1 (genes listed for only part of it)]
(1) L-Glutamate => N-Acetyl-L-glutamate. Acetyl-CoA + L-Glutamate <=> CoA + N-Acetyl-L-glutamate (R00259, EC 2.3.1.1). Catalysed by amino-acid N-acetyltransferase: argA (O9K67_04670).
(2) N-Acetyl-L-glutamate => N-Acetyl-L-glutamate 5-phosphate. Reaction R02649.
(3) N-Acetyl-L-glutamate 5-phosphate => N-Acetyl-L-glutamate 5-semialdehyde. N-Acetyl-L-glutamate 5-semialdehyde + Orthophosphate + NADP+ <=> N-Acetyl-L-glutamate 5-phosphate + NADPH + H+ (R03443, EC 1.2.1.38). Catalysed by N-acetyl-gamma-glutamyl-phosphate reductase: argC (O9K67_18060), argC (O9K67_23905).
(4) N-Acetyl-L-glutamate 5-semialdehyde => N-Acetylornithine. Reaction R02283.
(5) N-Acetylornithine => L-Ornithine. N-Acetylornithine + H2O <=> Acetate + L-Ornithine (R00669, EC 3.5.1.16). Catalysed by acetylornithine deacetylase: argE (O9K67_23910).

[Reaction sequence 2]
(1) Carbamoyl phosphate + L-Ornithine => L-Citrulline. Carbamoyl phosphate + L-Ornithine <=> Orthophosphate + L-Citrulline (R01398, EC 2.1.3.3). Catalysed by ornithine carbamoyltransferase: argF (O9K67_21880), argF (O9K67_21900).
(2) L-Citrulline + L-Aspartate => N-(L-Arginino)succinate. ATP + L-Citrulline + L-Aspartate <=> AMP + Diphosphate + N-(L-Arginino)succinate (R01954, EC 6.3.4.5). Catalysed by argininosuccinate synthase: argG (O9K67_02975).
(3) N-(L-Arginino)succinate => L-Arginine + Fumarate. N-(L-Arginino)succinate <=> Fumarate + L-Arginine (R01086, EC 4.3.2.1). Catalysed by argininosuccinate lyase: argH (O9K67_23895).

[Reaction sequence 3 (genes listed for only part of it)]
(1) Ammonia => L-Glutamine. ATP + L-Glutamate + Ammonia <=> ADP + Orthophosphate + L-Glutamine (R00253, EC 6.3.1.2). Catalysed by glutamine synthetase: glnA (O9K67_24275).
(2) L-Glutamine => Carbamoyl phosphate. 2 ATP + L-Glutamine + HCO3- + H2O <=> 2 ADP + Orthophosphate + L-Glutamate + Carbamoyl phosphate (R00575, EC 6.3.5.5). Catalysed by carbamoyl-phosphate synthase large subunit: carB (O9K67_20885); carbamoyl-phosphate synthase small subunit: carA (O9K67_20890).
(3) Carbamoyl phosphate => L-Citrulline. Reaction R01398 (argF), as in step 1 of reaction sequence 2.
(4) L-Citrulline => N-(L-Arginino)succinate. Reaction R01954 (argG), as in step 2 of reaction sequence 2.
(5) N-(L-Arginino)succinate => L-Arginine. Reaction R01086 (argH), as in step 3 of reaction sequence 2.
(6) L-Arginine => CO2 + Ammonia. Reaction R13308.

[Further reactions]
- N-Acetyl-L-citrulline => L-Citrulline. N-Acetyl-L-citrulline + H2O <=> Acetate + L-Citrulline (R09107, EC 3.5.1.16). Catalysed by acetylornithine deacetylase: argE.
- Ammonia <=> Carbamoyl phosphate. ATP + Ammonia + HCO3- <=> ADP + Carbamoyl phosphate + H2O (R00150, EC 2.7.2.2). Catalysed by carbamate kinase: arcC (O9K67_21895).
- L-Glutamate <=> Ammonia. L-Glutamate + NADP+ + H2O <=> 2-Oxoglutarate + Ammonia + NADPH + H+ (R00248, EC 1.4.1.4). Catalysed by glutamate dehydrogenase (NADP+): gdhA (O9K67_14585).
- L-Arginine <=> L-Citrulline. L-Arginine + H2O <=> L-Citrulline + Ammonia (R00552, EC 3.5.3.6). Catalysed by arginine deiminase: arcA (O9K67_21890).
- L-Glutamine => Ammonia. L-Glutamine + H2O <=> L-Glutamate + Ammonia (R00256, EC 3.5.1.2, 6.3.5.5). Catalysed by glutaminase: glsB (O9K67_13120); carbamoyl-phosphate synthase large subunit: carB; carbamoyl-phosphate synthase small subunit: carA.
- Urea-1-carboxylate => CO2. Urea-1-carboxylate + H2O <=> 2 CO2 + 2 Ammonia (R00005, EC 3.5.1.54). Catalysed by allophanate hydrolase: atzF (O9K67_16530).
- 2-Oxoglutarate => L-Glutamate. L-Alanine + 2-Oxoglutarate <=> Pyruvate + L-Glutamate (R00258, EC 2.6.1.2). Catalysed by alanine-synthesizing transaminase: alaA (O9K67_07770).
- 2-Oxoglutarate => L-Glutamate. L-Aspartate + 2-Oxoglutarate <=> Oxaloacetate + L-Glutamate (R00355, EC 2.6.1.1). Catalysed by aspartate aminotransferase: O9K67_16035.

This pathway is Arginine biosynthesis - Kosakonia oryzendophytica.
KEGG pathway koo00220
Class: Metabolism > Amino acid metabolism

[Modules complete in this genome]
- Ornithine biosynthesis, glutamate => ornithine (M00028)
- Arginine biosynthesis, ornithine => arginine (M00844)
